# Efferocytosis - Mus pahari (shrew mouse)
KEGG pathway mpah04148
Organism: Mus pahari (shrew mouse) (Eukaryotes > Animals > Mammals > Rodents)
Genes are placed on KEGG's reference pathway by orthology. The organism may not use every step.
Class: Cellular Processes > Transport and catabolism

## Interactions and regulation (reference wiring, genes placed by orthology)
- Casp3 activates Xkr8 group (Xkr8, Xkr9, Xkr7, Xkr6, Xkr4).
- Casp3 inhibits Atp8a2 group (Atp8a2, Atp8a1, Atp11c, Atp11a).
- Xkr8 group binds Bsg.
- Xkr8 group changes state to Phosphatidylserine.
- Phosphatidylserine binds Mfge8, Gas6, Pros1, Adgrb1, Havcr2 group (Havcr2, 110332725 [TIMD4], 110331202 [HAVCR1], 110332301 [HAVCR1], 110332466 [HAVCR1]), Ager and Stab1/Stab2.
- Mfge8 binds Itgav.
- Itgav binds Itgb3/Itgb5.
- Itgb3/Itgb5 binds Ptk2.
- Ptk2 phosphorylates Bcar1.
- Bcar1 binds Crkl/Crk.
- Crkl/Crk activates Dock1 by binding.
- Dock1 activates Rac1.
- Rac1 activates Abca1.
- Gas6 binds Mertk, Axl and Tyro3.
- Mertk indirectly activates Mapk3/Mapk1.
- Mapk3/Mapk1 indirectly induces expression of Ptgs2/110315297 [PTGS2] and Atp2a2/Atp2a3/Atp2a1.
- Ptgs2/110315297 [PTGS2] indirectly activates Prostaglandin E2.
- Prostaglandin E2 activates Ptger2/Ptger4.
- Ptger2/Ptger4 indirectly activates Creb1.
- Creb1 induces expression of Tgfb1.
- Atp2a2/Atp2a3/Atp2a1 indirectly inhibits Camk2d group (Camk2d, Camk2g, Camk2b, Camk2a).
- Camk2d group phosphorylates Mapk11 group (Mapk11, Mapk12, Mapk13, Mapk14).
- Mapk11 group phosphorylates Mapkapk2.
- Mapkapk2 changes state to Alox5 (phosphorylation).
- Axl binds Elmo1.
- Elmo1 binds Dock1.
- Tyro3 binds Elmo1.
- Pros1 binds Mertk and Tyro3.
- Adgrb1 binds Elmo1.
- Havcr2 group activates Rac1.
- Ager binds Rac1.
- Stab1/Stab2 binds Gulp1.
- Gulp1 activates Rac1.
- Atp8a2 group binds Cdc50b/Cdc50a/110330096 [TMEM30].
- Atp8a2 group changes state to Phosphatidylserine.
- ATP binds P2ry2/P2ry6/P2ry12.
- UTP binds P2ry2/P2ry6/P2ry12.
- Sphingosine 1-phosphate binds S1pr1.
- S1pr1 activates Nfatc2 group (Nfatc2, Nfatc1, Nfatc3, Nfatc4).
- Nfatc2 group induces expression of Hif1a/Arnt.
- Hif1a/Arnt induces expression of Epo.
- Epo binds Epor.
- Epor activates Jak2.
- Jak2 phosphorylates Mapk3/Mapk1.
- Mapk3/Mapk1 activates Cebpb.
- Cebpb induces expression of Pparg.
- Pparg binds Rxra.
- Pparg induces expression of Mertk, Gas6, Mfge8 and Cd36.
- Cx3cl1 binds Cx3cr1.
- Cx3cr1 indirectly induces expression of Mertk.
- Thbs1 binds Cd36.
- Cd36 indirectly activates Map2k1/Map2k2.
- Map2k1/Map2k2 phosphorylates Mapk3/Mapk1.
- Ano6 group (Ano6, Ano3, Ano4, Ano5, Ano7, Ano9) changes state to Phosphatidylserine.
- Calr/110323460 [CALR] binds Lrp1 and C1qa/C1qb/C1qc.
- C1qa/C1qb/C1qc binds Lrp1 and Scarf1.
- Lrp1 binds Gulp1.
- Scarf1 binds Gulp1.
- Cd47 binds 110318310 [SIRPA_B1_G]/110320216 [SIRPA_B1_G].
- 110318310 [SIRPA_B1_G]/110320216 [SIRPA_B1_G] activates Ptpn6, Ptpn11, 110331578 [SIGLEC10] and Pecam1.
- 110331578 [SIGLEC10] activates Ptpn6 and Ptpn11.
- Pecam1 activates Ptpn6.
- Cd24 binds 110331578 [SIGLEC10].
- Pecam1 binds Pecam1.
- Adam17/Adam10/Adam9 inhibits Mertk.
- Megf11/Megf10 binds C1qa/C1qb/C1qc and Gulp1.
- Rab5a/Rab5b/Rab5c binds Tgfbrap1 group (Tgfbrap1, Vps8, Vps11, Vps16, Vps18, Vps33a).
- S-Adenosyl-L-methionine activates Dnmt3a/110318038 [DNMT3]/110318039 [DNMT3].
- Dnmt3a/110318038 [DNMT3]/110318039 [DNMT3] indirectly inhibits Dusp16 group (Dusp16, Dusp2, Dusp8, Dusp7, Dusp5, Dusp4).
- Dusp16 group inhibits Mapk3/Mapk1.
- NAD+ activates Sirt1.
- Sirt1 activates Pbx1.
- Pbx1 induces expression of Il10.
- Slc66a1 changes state to L-Arginine.
- Vps11 group (Vps11, Vps16, Vps18, Vps33a, Vps39, Vps41) binds Rab7a/Rab7b.
- Lipa activates Nr1h3/Nr1h2 and Ppard/Pparg.
- Nr1h3/Nr1h2 induces expression of 110332116 [ALOX15], Abca1 and Tgfb1.
- Pla2g15 activates Ppard/Pparg.

## Genes
- Vps33a (110312858): vacuolar protein sorting-associated protein 33A isoform X1 [K20182]
- Atp2a2 (110313023): sarcoplasmic/endoplasmic reticulum calcium ATPase 2 isoform X1 [K05853; EC 7.2.2.10]
- Epo (110313227): erythropoietin isoform X1 [K05437]
- Mfge8 (110313328): lactadherin isoform X1 [K17253]
- Atp11c (110313444): phospholipid-transporting ATPase IG isoform X1 [K26934; EC 7.6.2.1]
- Ptpn6 (110314992): tyrosine-protein phosphatase non-receptor type 6 isoform X1 [K05697; EC 3.1.3.48]
- Rab7a (110315128): ras-related protein Rab-7a [K07897; EC 3.6.5.2]
- 110315297: prostaglandin G/H synthase 2-like [K11987; EC 1.14.99.1]
- Alox5 (110315917): arachidonate 5-lipoxygenase isoform X1 [K00461; EC 1.13.11.34]
- Dusp16 (110316379): dual specificity protein phosphatase 16 isoform X1 [K04459; EC 3.1.3.16, 3.1.3.48]
- Cd36 (110316652): platelet glycoprotein 4 isoform X1 [K06259]
- Jak2 (110316808): tyrosine-protein kinase JAK2 [K04447; EC 2.7.10.2]
- Pparg (110317409): peroxisome proliferator-activated receptor gamma isoform X1 [K08530]
- Vps39 (110317486): vam6/Vps39-like protein isoform X1 [K20183]
- Rxra (110317492): retinoic acid receptor RXR-alpha [K08524]
- Rab14 (110317664): ras-related protein Rab-14 isoform X1 [K07881]
- Ano3 (110317683): anoctamin-3 [K19498]
- Vps18 (110317844): vacuolar protein sorting-associated protein 18 homolog [K20181]
- 110318038: DNA (cytosine-5)-methyltransferase 3B [K17398; EC 2.1.1.37]
- 110318039: DNA (cytosine-5)-methyltransferase 3C [K17398; EC 2.1.1.37]
- Itgav (110318229): integrin alpha-V isoform X1 [K06487]
- Tyro3 (110318265): tyrosine-protein kinase receptor TYRO3 isoform X1 [K05116; EC 2.7.10.1]
- 110318310: signal-regulatory protein alpha/beta1/gamma [K06551]
- Mertk (110318516): tyrosine-protein kinase Mer [K05117; EC 2.7.10.1]
- Vps16 (110318851): vacuolar protein sorting-associated protein 16 homolog isoform X1 [K20180]
- Xkr7 (110318869): XK-related protein 7 [K26811]
- Cebpb (110318878): CCAAT/enhancer-binding protein beta [K10048]
- Dusp2 (110318984): dual specificity protein phosphatase 2 [K04459; EC 3.1.3.16, 3.1.3.48]
- Thbs1 (110319023): thrombospondin-1 isoform X1 [K16857]
- Nr1h2 (110319081): oxysterols receptor LXR-beta isoform X1 [K08535]
- Nfatc2 (110319175): nuclear factor of activated T-cells, cytoplasmic 2 isoform X1 [K17332]
- Nr1h3 (110319594): oxysterols receptor LXR-alpha isoform X1 [K08536]
- Arnt (110319819): aryl hydrocarbon receptor nuclear translocator [K09097]
- P2ry12 (110319875): P2Y purinoceptor 12 [K04298]
- Cpt1c (110319999): carnitine O-palmitoyltransferase 1, brain isoform isoform X1 [K19524; EC 2.3.1.21]
- Mapk3 (110320020): mitogen-activated protein kinase 3 isoform X1 [K04371; EC 2.7.11.24]
- S1pr1 (110320072): sphingosine 1-phosphate receptor 1 [K04288]
- 110320145: LOW QUALITY PROTEIN: ornithine decarboxylase-like [K01581; EC 4.1.1.17]
- 110320216: signal-regulatory protein alpha/beta1/gamma [K06551]
- Slc16a1 (110320298): monocarboxylate transporter 1 [K08179]
- Camk2d (110320932): calcium/calmodulin-dependent protein kinase type II subunit delta isoform X1 [K04515; EC 2.7.11.17]
- Pbx1 (110321169): pre-B-cell leukemia transcription factor 1 isoform X1 [K09355]
- Mapkapk2 (110321250): MAP kinase-activated protein kinase 2 [K04443; EC 2.7.11.1]
- Ptgs2 (110321554): prostaglandin G/H synthase 2 [K11987; EC 1.14.99.1]
- Tgfbrap1 (110321747): transforming growth factor-beta receptor-associated protein 1 [K20177]
- Gulp1 (110322194): PTB domain-containing engulfment adapter protein 1 [K23285]
- Ano7 (110322305): anoctamin-7 isoform X1 [K19501]
- Creb1 (110322391): cyclic AMP-responsive element-binding protein 1 isoform X1 [K05870]
- Il10 (110322547): interleukin-10 [K05443]
- Rab17 (110322553): ras-related protein Rab-17 [K07909]
- Rab7b (110322555): ras-related protein Rab-7b isoform X1 [K07898]
- Slc2a1 (110323020): solute carrier family 2, facilitated glucose transporter member 1 isoform X1 [K07299]
- Dusp8 (110323126): dual specificity protein phosphatase 8 [K04459; EC 3.1.3.16, 3.1.3.48]
- 110323460: calreticulin-like isoform X1 [K08057]
- Slc66a1 (110323580): lysosomal amino acid transporter 1 homolog [K23678]
- C1qb (110323604): complement C1q subcomponent subunit B [K03987]
- C1qc (110323611): complement C1q subcomponent subunit C [K03988]
- Abca1 (110323695): ATP-binding cassette sub-family [K05641]
- C1qa (110323698): complement C1q subcomponent subunit A [K03986]
- Sphk2 (110323710): sphingosine kinase 2 [K04718; EC 2.7.1.91]
- 110323716: antizyme inhibitor 2-like isoform X1 [K01581; EC 4.1.1.17]
- Xkr8 (110323779): XK-related protein 8 [K26813]
- Hif1a (110323979): hypoxia-inducible factor 1-alpha isoform X1 [K08268]
- Dnmt3a (110324204): DNA (cytosine-5)-methyltransferase 3A isoform X1 [K17398; EC 2.1.1.37]
- Odc1 (110324234): ornithine decarboxylase [K01581; EC 4.1.1.17]
- Arg2 (110324272): arginase-2, mitochondrial [K01476; EC 3.5.3.1]
- Adam17 (110324376): disintegrin and metalloproteinase domain-containing protein 17 isoform X1 [K06059; EC 3.4.24.86]
- Cdc50b (110324596): cell cycle control protein 50B [K26935]
- Gpr132 (110324945): probable G-protein coupled receptor 132 [K08426]
- Atp8a2 (110325320): phospholipid-transporting ATPase IB [K14802; EC 7.6.2.1]
- Camk2g (110325574): calcium/calmodulin-dependent protein kinase type II subunit gamma isoform X1 [K04515; EC 2.7.11.17]
- Xkr6 (110325799): XK-related protein 6 [K26811]
- Stab1 (110325841): stabilin-1 [K19020]
- Ptger2 (110325898): prostaglandin E2 receptor EP2 subtype [K04259]
- Nfatc4 (110326013): nuclear factor of activated T-cells, cytoplasmic 4 isoform X1 [K17334]
- Lrp1 (110326058): prolow-density lipoprotein receptor-related protein 1 [K04550]
- Stab2 (110326177): stabilin-2 [K19013]
- Ano4 (110326310): anoctamin-4 isoform X1 [K19499]
- Map2k2 (110326321): dual specificity mitogen-activated protein kinase kinase 2 isoform X1 [K04369; EC 2.7.12.2]
- Sirt1 (110326468): NAD-dependent protein deacetylase sirtuin-1 isoform X1 [K11411; EC 2.3.1.286]
- Bsg (110326495): basigin [K06535]
- Rab5b (110326563): ras-related protein Rab-5B [K07888]
- Lipa (110326715): lysosomal acid lipase/cholesteryl ester hydrolase [K01052; EC 3.1.1.13]
- Cd24 (110326917): signal transducer CD24 [K06469]
- Adam10 (110327224): disintegrin and metalloproteinase domain-containing protein 10 [K06704; EC 3.4.24.81]
- Vps11 (110327226): vacuolar protein sorting-associated protein 11 homolog [K20179]
- Map2k1 (110327244): dual specificity mitogen-activated protein kinase kinase 1 [K04368; EC 2.7.12.2]
- Megf11 (110327522): multiple epidermal growth factor-like domains protein 11 isoform X1 [K24068]
- Dusp7 (110327524): dual specificity protein phosphatase 7 [K04459; EC 3.1.3.16, 3.1.3.48]
- Panx1 (110327740): pannexin-1 [K03443]
- Cdc50a (110327887): cell cycle control protein 50A isoform X1 [K26935]
- Ano9 (110327958): anoctamin-9 [K19503]
- Casp1 (110328145): caspase-1 [K01370; EC 3.4.22.36]
- Casp7 (110328167): caspase-7 [K04397; EC 3.4.22.60]
- Epor (110328285): erythropoietin receptor [K05079]
- Cx3cr1 (110328294): CX3C chemokine receptor 1 [K04192]
- Ptger4 (110329155): prostaglandin E2 receptor EP4 subtype [K04261]
- Mapk1 (110329343): mitogen-activated protein kinase 1 isoform X1 [K04371; EC 2.7.11.24]
- Itgb5 (110329345): integrin beta-5 isoform X1 [K06588]
- Vps8 (110329398): vacuolar protein sorting-associated protein 8 homolog isoform X1 [K20178]
- Crkl (110329586): crk-like protein isoform X1 [K04438]
- Cd47 (110329644): leukocyte surface antigen CD47 [K06266]
- Pros1 (110329814): vitamin K-dependent protein S [K03908]
- 110330096: cell cycle control protein 50 [K26935]
- P2ry2 (110330531): P2Y purinoceptor 2 [K04269]
- Atp8a1 (110330999): phospholipid-transporting ATPase IA isoform X1 [K14802; EC 7.6.2.1]
- Camk2b (110331006): calcium/calmodulin-dependent protein kinase type II subunit beta isoform X1 [K04515; EC 2.7.11.17]
- 110331202: hepatitis A virus cellular receptor 1 [K20413]
- Atp2a3 (110331248): sarcoplasmic/endoplasmic reticulum calcium ATPase 3 isoform X1 [K05853; EC 7.2.2.10]
- Rab5c (110331416): ras-related protein Rab-5C isoform X1 [K07889]
- Ano5 (110331463): anoctamin-5 isoform X1 [K19480]
- 110331578: sialic acid-binding Ig-like lectin 10 [K06749]
- Pecam1 (110331583): platelet endothelial cell adhesion molecule isoform X1 [K06471]
- Crk (110331717): adapter molecule crk isoform X1 [K04438]
- Itgb3 (110331915): integrin beta-3 [K06493]
- 110332116: arachidonate 15-lipoxygenase [K00460; EC 1.13.11.33]
- Sphk1 (110332158): sphingosine kinase 1 isoform X1 [K04718; EC 2.7.1.91]
- Scarf1 (110332245): scavenger receptor class F member 1 [K24318]
- 110332301: hepatitis A virus cellular receptor 1 [K20413]
- 110332466: hepatitis A virus cellular receptor 1 [K20413]
- Havcr2 (110332721): hepatitis A virus cellular receptor 2 [K20414]
- 110332725: T-cell immunoglobulin and mucin domain-containing protein 4 [K26936]
- Camk2a (110332832): calcium/calmodulin-dependent protein kinase type II subunit alpha isoform X1 [K04515; EC 2.7.11.17]
- Megf10 (110332957): multiple epidermal growth factor-like domains protein 10 [K24068]
- Nfatc1 (110333017): nuclear factor of activated T-cells, cytoplasmic 1 isoform X1 [K04446]
- Vps41 (110333579): vacuolar protein sorting-associated protein 41 homolog [K20184]
- Elmo1 (110333604): engulfment and cell motility protein 1 [K12366]
- 110333870: cytochrome b-c1 complex subunit Rieske [K00411; EC 7.1.1.8]
- Ptk2 (110334478): focal adhesion kinase 1 isoform X1 [K05725; EC 2.7.10.2]
- Dusp5 (110334483): dual specificity protein phosphatase 5 [K04459; EC 3.1.3.16, 3.1.3.48]
- Mapk11 (110334495): mitogen-activated protein kinase 11 isoform X1 [K04441; EC 2.7.11.24]
- Cpt1b (110334540): carnitine O-palmitoyltransferase 1, muscle isoform [K19523; EC 2.3.1.21]
- Adgrb1 (110334676): brain-specific angiogenesis inhibitor 1 [K04596]
- Mapk12 (110334829): mitogen-activated protein kinase 12 isoform X1 [K04441; EC 2.7.11.24]
- Pla2g6 (110334864): 85/88 kDa calcium-independent phospholipase A2 isoform X1 [K16343; EC 3.1.1.4]
- Ano6 (110334884): anoctamin-6 isoform X1 [K19500]
- Ager (110335608): advanced glycosylation end product-specific receptor isoform X1 [K19722]
- Rab5a (110336058): ras-related protein Rab-5A [K07887]
- Atp11a (110336214): probable phospholipid-transporting ATPase IH isoform X1 [K26934; EC 7.6.2.1]
- Axl (110336330): tyrosine-protein kinase receptor UFO isoform X1 [K05115; EC 2.7.10.1]
- Adam9 (110336334): disintegrin and metalloproteinase domain-containing protein 9 [K06834; EC 3.4.24.-]
- Dusp4 (110336426): dual specificity protein phosphatase 4 [K04459; EC 3.1.3.16, 3.1.3.48]
- Tgfb1 (110336543): transforming growth factor beta-1 isoform X1 [K13375]
- Gas6 (110336578): growth arrest-specific protein 6 [K05464]
- Casp3 (110336608): caspase-3 [K02187; EC 3.4.22.56]
- Ch25h (110336789): cholesterol 25-hydroxylase [K10223; EC 1.14.99.38]
- Nfatc3 (110337199): nuclear factor of activated T-cells, cytoplasmic 3 isoform X1 [K17333]
- Calr (110337259): calreticulin [K08057]
- Dock1 (110337335): dedicator of cytokinesis protein 1 isoform X1 [K13708]
- Pla2g15 (110337384): group XV phospholipase A2 [K06129; EC 3.1.1.5]
- Bcar1 (110337447): breast cancer anti-estrogen resistance protein 1 isoform X1 [K05726]
- Cx3cl1 (110337621): fractalkine [K05508]
- Mapk13 (110337896): mitogen-activated protein kinase 13 [K04441; EC 2.7.11.24]
- Mapk14 (110337946): mitogen-activated protein kinase 14 isoform X1 [K04441; EC 2.7.11.24]
- Ppard (110338015): peroxisome proliferator-activated receptor delta isoform X1 [K04504]
- Arg1 (110338268): arginase-1 isoform X1 [K01476; EC 3.5.3.1]
- Atp2a1 (110338394): sarcoplasmic/endoplasmic reticulum calcium ATPase 1 isoform X1 [K05853; EC 7.2.2.10]
- Sgk1 (110338537): serine/threonine-protein kinase Sgk1 isoform X1 [K13302; EC 2.7.11.1]
- Xkr4 (110338779): XK-related protein 4 [K26811]
- Xkr9 (110338949): XK-related protein 9 [K26814]
- Cpt1a (110338994): carnitine O-palmitoyltransferase 1, liver isoform [K08765; EC 2.3.1.21]
- Rac1 (110339030): ras-related C3 botulinum toxin substrate 1 isoform X1 [K04392]
- P2ry6 (110339139): P2Y purinoceptor 6 [K04272]
- Ptpn11 (110339175): tyrosine-protein phosphatase non-receptor type 11 [K07293; EC 3.1.3.48]

## Compounds on the reference map, across all species
ATP; NAD+; S-Adenosyl-L-methionine; D-Glucose; L-Arginine; L-Methionine; UTP; L-Ornithine; Putrescine; Fatty acid; (S)-Lactate; Cholesterol; Prostaglandin E2; Cholesterol ester; Phosphatidylserine; 1-Acyl-sn-glycero-3-phosphocholine; Sphingosine 1-phosphate; Lipoxin A4; 25-Hydroxycholesterol; Cholest-5-ene-3beta,26-diol; Resolvin D1

## Related pathways
- Glycolysis / Gluconeogenesis; Autophagy - animal; Phagocytosis
